A KEGG organism pathway
Organism: Microcaldota archaeon (Prokaryotes > Archaea > Microcaldota > unclassified Microcaldota)
Genes are placed on KEGG's reference pathway by orthology. The organism may not use every step.
Only part of this genome's gene assignments is listed here.

Reactions:
- D-Glucose 1-phosphate => dTDP-glucose. dTTP + D-Glucose 1-phosphate <=> Diphosphate + dTDP-glucose (R02328, EC 2.7.7.24). Catalysed by glucose-1-phosphate thymidylyltransferase: ARM1_0821.
- D-Glucose 1-phosphate <=> D-Glucose 6-phosphate (R08639, EC 5.4.2.2). Catalysed by phosphomannomutase / phosphoglucomutase: ARM1_0816.

This pathway is Streptomycin biosynthesis - Microcaldota archaeon.
KEGG pathway marv00521
Class: Metabolism > Biosynthesis of other secondary metabolites
